EMBL GEMs Pseudaminobacter manganicus JH 7: Transport
Organism: Pseudaminobacter manganicus JH 7
53 reactions and 84 genes.
The model file names no subsystems; reactions are grouped by the subsystem or pathway that their identifiers have in BiGG, VMH, KEGG or MetaCyc, so a group may be only a fragment of its pathway.

1. 2 Phosphoglycolate transport inout via proton symport
   H+ [extracellular space] + 2-Phosphoglycolate [extracellular space] <=> 2-Phosphoglycolate [cytosol] + H+ [cytosol]

2. 5 Methylthio D ribose transport inout via proton symport
   5-Methylthio-D-ribose [extracellular space] + H+ [extracellular space] <=> 5-Methylthio-D-ribose [cytosol] + H+ [cytosol]

3. Acetoin transport via ABC system
   ATP [cytosol] + H2O [cytosol] + R Acetoin [extracellular space] => ADP [cytosol] + H+ [cytosol] + Phosphate [cytosol] + R Acetoin [cytosol]

4. L-alanine transport via ABC system
   ATP [cytosol] + H2O [cytosol] + L-Alanine [extracellular space] => ADP [cytosol] + L-Alanine [cytosol] + H+ [cytosol] + Phosphate [cytosol]
   Genes: WP_080920547.1 and WP_080920652.1 and WP_080920653.1 and WP_080920654.1 and WP_080920655.1

5. AMP transport inout via proton symport
   AMP [extracellular space] + H+ [extracellular space] <=> AMP [cytosol] + H+ [cytosol]

6. Calcium transport inout via proton antiporter
   Calcium [cytosol] + H+ [extracellular space] <=> H+ [cytosol] + Calcium [extracellular space]

7. Cadminum transport out via antiport
   Cadmium [cytosol] + H+ [extracellular space] + Potassium [extracellular space] => H+ [cytosol] + Potassium [cytosol] + Cadmium [extracellular space]

8. Choline sulfate transport in via ABC system
   ATP [cytosol] + H2O [cytosol] + Choline sulfate [extracellular space] => ADP [cytosol] + H+ [cytosol] + Phosphate [cytosol] + Choline sulfate [cytosol]

9. Citrate transport in via Ni complex
   Citrate [extracellular space] + H+ [extracellular space] + Nickel [extracellular space] => Citrate [cytosol] + H+ [cytosol] + Nickel [cytosol]

10. Chromate transport out via proton antiport
   H+ [extracellular space] + Chromate [cytosol] => H+ [cytosol] + Chromate [extracellular space]
   Genes: WP_080919550.1 or WP_080921126.1

11. Copper export via ATPase, EC 3.6.3.4
   ATP [cytosol] + Cu2+ [cytosol] + H2O [cytosol] => ADP [cytosol] + H+ [cytosol] + Phosphate [cytosol] + Cu2+ [extracellular space]
   Genes: WP_080918857.1 or WP_080919624.1 or WP_080921268.1 or WP_080921743.1

12. Diacetyl transport out via proton antiport
   H+ [extracellular space] + Diacetyl [cytosol] => H+ [cytosol] + Diacetyl [extracellular space]

13. Dextrin transport in via proton symport
   H+ [extracellular space] + Dextrin [extracellular space] => H+ [cytosol] + Dextrin [cytosol]

14. Dipeptide transport via ABC system  cgly
   ATP [cytosol] + H2O [cytosol] + Cys-Gly [extracellular space] => ADP [cytosol] + Cys-Gly [cytosol] + H+ [cytosol] + Phosphate [cytosol]
   Genes: WP_080919915.1 and WP_080920892.1 and WP_080920966.1 and WP_080921186.1

15. 1-deoxy-d-xyluose transport
   1-deoxy-D-xylulose [extracellular space] <=> 1-deoxy-D-xylulose [periplasm]

16. Ethanolamine transport inout via proton symport
   Ethanolamine [extracellular space] + H+ [extracellular space] => Ethanolamine [cytosol] + H+ [cytosol]
   Genes: WP_080920860.1

17. Iron (II) transport via ABC system
   ATP [cytosol] + H2O [cytosol] + Fe2+ [extracellular space] => ADP [cytosol] + Fe2+ [cytosol] + H+ [cytosol] + Phosphate [cytosol]
   Genes: WP_080920537.1 or (WP_080918260.1 and WP_080919872.1)

18. Iron (III) transport via ABC system, EC 3.6.3.30
   ATP [cytosol] + H2O [cytosol] + Fe3+ [extracellular space] => ADP [cytosol] + Fe3+ [cytosol] + H+ [cytosol] + Phosphate [cytosol]
   Genes: WP_080918260.1 and WP_080919872.1

19. D-fructose transport via PEP:Pyr PTS
   Phosphoenolpyruvate [cytosol] + D-Fructose [extracellular space] => D-Fructose 1-phosphate [cytosol] + Pyruvate [cytosol]
   Genes: WP_080919111.1

20. D-galactonate transport via proton symport, reversible
   D-Galactonate [extracellular space] + H+ [extracellular space] <=> D-Galactonate [cytosol] + H+ [cytosol]

21. Galactarate transport in via proton symport
   H+ [extracellular space] + D Galactarate [extracellular space] => H+ [cytosol] + D Galactarate [cytosol]

22. Galactitol transport via PEP:Pyr PTS
   Phosphoenolpyruvate [cytosol] + Galactitol [extracellular space] => Galactitol 1-phosphate [cytosol] + Pyruvate [cytosol]
   Genes: WP_080920784.1 and WP_080920785.1 and WP_080920786.1

23. D-glucose transport via ABC system, EC 3.6.3.17
   ATP [cytosol] + H2O [cytosol] + D-Glucose [extracellular space] => ADP [cytosol] + D-Glucose [cytosol] + H+ [cytosol] + Phosphate [cytosol]
   Genes: WP_080919817.1 and WP_080919846.1 and WP_080919858.1

24. L-glutamine transport via ABC system, EC 3.6.3.21
   ATP [cytosol] + H2O [cytosol] + L-Glutamine [extracellular space] => ADP [cytosol] + L-Glutamine [cytosol] + H+ [cytosol] + Phosphate [cytosol]
   Genes: (WP_080919880.1 and WP_080919883.1 and WP_080919907.1) or (WP_080920099.1 and WP_080920119.1 and WP_080921071.1)

25. L-glutamate transport via ABC system, EC 3.6.3.21
   ATP [cytosol] + H2O [cytosol] + L-Glutamate [extracellular space] => ADP [cytosol] + L-Glutamate [cytosol] + H+ [cytosol] + Phosphate [cytosol]
   Genes: WP_080918924.1 and WP_080921071.1

26. Glycine transport via ABC system
   ATP [cytosol] + H2O [cytosol] + Glycine [periplasm] => ADP [cytosol] + Glycine [cytosol] + H+ [cytosol] + Phosphate [cytosol]
   Genes: WP_080919409.1 and WP_080919410.1 and WP_080919411.1 and WP_080919521.1

27. Glycine betaine transport via proton symport, reversible
   Glycine betaine [extracellular space] + H+ [extracellular space] <=> Glycine betaine [cytosol] + H+ [cytosol]

28. Sn-Glycerol 3-phosphate transport via ABC system, EC 3.6.3.20
   ATP [cytosol] + H2O [cytosol] + Glycerol 3-phosphate [extracellular space] => ADP [cytosol] + Glycerol 3-phosphate [cytosol] + H+ [cytosol] + Phosphate [cytosol]
   Genes: WP_080919037.1 and WP_080919038.1 and WP_080919039.1 and WP_080919858.1

29. Mercury transport
   Hg2+ [extracellular space] <=> Hg2+ [cytosol]
   Genes: WP_080919594.1

30. L-isoleucine transport via ABC system
   ATP [cytosol] + H2O [cytosol] + L-Isoleucine [extracellular space] => ADP [cytosol] + H+ [cytosol] + L-Isoleucine [cytosol] + Phosphate [cytosol]
   Genes: WP_080920547.1 and WP_080920652.1 and WP_080920653.1 and WP_080920654.1 and WP_080920655.1

31. Potassium ABC transporter, EC 3.6.3.12
   ATP [cytosol] + H2O [cytosol] + Potassium [extracellular space] => ADP [cytosol] + H+ [cytosol] + Potassium [cytosol] + Phosphate [cytosol]
   Genes: WP_067179874.1 and WP_067179877.1 and WP_067179880.1

32. L-leucine transport via ABC system
   ATP [cytosol] + H2O [cytosol] + L-Leucine [extracellular space] => ADP [cytosol] + H+ [cytosol] + L-Leucine [cytosol] + Phosphate [cytosol]
   Genes: (WP_080918635.1 and WP_080920652.1 and WP_080920653.1 and WP_080920654.1 and WP_080920655.1) or (WP_080920547.1 and WP_080920652.1 and WP_080920653.1 and WP_080920654.1 and WP_080920655.1)

33. L lysine transport out via proton antiport reversible
   L-Lysine [cytosol] + H+ [extracellular space] => H+ [cytosol] + L-Lysine [extracellular space]
   Genes: WP_080920091.1

34. D malate transport in via proton symport
   H+ [extracellular space] + D-Malate [extracellular space] => H+ [cytosol] + D-Malate [cytosol]

35. Maltose transport via ABC system, EC 3.6.3.19
   ATP [cytosol] + H2O [cytosol] + Maltose [extracellular space] => ADP [cytosol] + H+ [cytosol] + Maltose [cytosol] + Phosphate [cytosol]
   Genes: (WP_080918785.1 and WP_080921193.1 and WP_080921195.1) or (WP_080919817.1 and WP_080919846.1 and WP_080919858.1)

36. MALTHPabc
   ATP [cytosol] + H2O [cytosol] + Maltoheptaose [extracellular space] => ADP [cytosol] + H+ [cytosol] + Maltoheptaose [cytosol] + Phosphate [cytosol]
   Genes: WP_080919817.1 and WP_080919846.1 and WP_080919858.1

37. L-methionine transport via ABC system
   ATP [cytosol] + H2O [cytosol] + L-Methionine [extracellular space] => ADP [cytosol] + H+ [cytosol] + L-Methionine [cytosol] + Phosphate [cytosol]
   Genes: WP_080920562.1 and WP_080920563.1 and WP_080920564.1 and WP_080920565.1

38. Magnesium transport in/out via permease (no H+)
   Magnesium [extracellular space] => Magnesium [cytosol]
   Genes: WP_080917925.1 or WP_080918520.1

39. Manganese transport in via proton symport
   H+ [extracellular space] + Mn2+ [extracellular space] => H+ [cytosol] + Mn2+ [cytosol]
   Genes: WP_080918336.1

40. Pdima translocase
   Phthiocerol dimycocerosate A (Mtb) [cytosol] => Phthiocerol dimycocerosate A (Mtb) [extracellular space]

41. Phosphate transport via ABC system, EC 3.6.3.27
   ATP [cytosol] + H2O [cytosol] + Phosphate [extracellular space] => ADP [cytosol] + H+ [cytosol] + 2 Phosphate [cytosol]
   Genes: WP_080919154.1 and WP_080919155.1 and WP_080919156.1 and WP_080919157.1

42. Putrescine transport via ABC system, EC 3.6.3.31
   ATP [cytosol] + H2O [cytosol] + Putrescine [extracellular space] => ADP [cytosol] + H+ [cytosol] + Phosphate [cytosol] + Putrescine [cytosol]
   Genes: (WP_080917949.1 and WP_080918144.1 and WP_080918235.1 and WP_080920929.1) or (WP_080918144.1 and WP_080918146.1 and WP_080918235.1 and WP_080920928.1) or (WP_080919943.1 and WP_080919944.1 and WP_080919945.1 and WP_080919946.1)

43. Agmatine/putrescine antiporter (periplasm)
   Putrescine [cytosol] + Agmatine [periplasm] <=> Agmatine [cytosol] + Putrescine [periplasm]

44. D-ribose transport via ABC system, EC 3.6.3.17
   ATP [cytosol] + H2O [cytosol] + D-Ribose [extracellular space] => ADP [cytosol] + H+ [cytosol] + Phosphate [cytosol] + D-Ribose [cytosol]
   Genes: (WP_080919800.1 and WP_080919801.1 and WP_080919802.1) or (WP_080919817.1 and WP_080919846.1 and WP_080919858.1)

45. Sulfate transport in via proton symport
   H+ [extracellular space] + Sulfate [extracellular space] => H+ [cytosol] + Sulfate [cytosol]
   Genes: WP_080920379.1

46. Spermidine transport via ABC system, EC 3.6.3.31
   ATP [cytosol] + H2O [cytosol] + Spermidine [extracellular space] => ADP [cytosol] + H+ [cytosol] + Phosphate [cytosol] + Spermidine [cytosol]
   Genes: (WP_080917949.1 and WP_080918144.1 and WP_080918235.1 and WP_080920929.1) or (WP_080918144.1 and WP_080918146.1 and WP_080918235.1 and WP_080920928.1)

47. Sulfur diffusion
   Sulfur [extracellular space] <=> Sulfur [cytosol]
   Genes: none (spontaneous)

48. Tartrate/succinate antiporter
   Succinate [cytosol] + L-tartrate [extracellular space] <=> L-tartrate [cytosol] + Succinate [extracellular space]

49. Thiamine transport via ABC system
   ATP [cytosol] + H2O [cytosol] + Thiamin [extracellular space] => ADP [cytosol] + H+ [cytosol] + Phosphate [cytosol] + Thiamin [cytosol]
   Genes: WP_080920094.1 and WP_080920095.1 and WP_080920096.1

50. Trehalose  transport via ABC system
   ATP [cytosol] + H2O [cytosol] + Trehalose [extracellular space] => ADP [cytosol] + H+ [cytosol] + Phosphate [cytosol] + Trehalose [cytosol]
   Genes: WP_080919817.1 and WP_080919846.1 and WP_080919858.1

51. Uracil transport in via proton symport
   H+ [extracellular space] + Uracil [extracellular space] => H+ [cytosol] + Uracil [cytosol]
   Genes: WP_080919490.1

52. L-valine transport via ABC system
   ATP [cytosol] + H2O [cytosol] + L-Valine [extracellular space] => ADP [cytosol] + H+ [cytosol] + Phosphate [cytosol] + L-Valine [cytosol]
   Genes: WP_080920547.1 and WP_080920652.1 and WP_080920653.1 and WP_080920654.1 and WP_080920655.1

53. D-xylose transport via ABC system
   ATP [cytosol] + H2O [cytosol] + D-Xylose [extracellular space] => ADP [cytosol] + H+ [cytosol] + Phosphate [cytosol] + D-Xylose [cytosol]
   Genes: (WP_080919817.1 and WP_080919846.1 and WP_080919858.1) or (WP_080920938.1 and WP_080921354.1 and WP_080921469.1) or (WP_080921349.1 and WP_080921350.1 and WP_080921351.1)

Genes: WP_080920547.1, WP_080920652.1, WP_080920653.1, WP_080920654.1, WP_080920655.1, WP_080919550.1, WP_080921126.1, WP_080918857.1, WP_080919624.1, WP_080921268.1, WP_080921743.1, WP_080919915.1, WP_080920892.1, WP_080920966.1, WP_080921186.1, WP_080920860.1, WP_080920537.1, WP_080918260.1, WP_080919872.1, WP_080919111.1, WP_080920784.1, WP_080920785.1, WP_080920786.1, WP_080919817.1, WP_080919846.1, WP_080919858.1, WP_080919880.1, WP_080919883.1, WP_080919907.1, WP_080920099.1, WP_080920119.1, WP_080921071.1, WP_080918924.1, WP_080919409.1, WP_080919410.1, WP_080919411.1, WP_080919521.1, WP_080919037.1, WP_080919038.1, WP_080919039.1, WP_080919594.1, WP_067179874.1, WP_067179877.1, WP_067179880.1, WP_080918635.1, WP_080920091.1, WP_080918785.1, WP_080921193.1, WP_080921195.1, WP_080920562.1, WP_080920563.1, WP_080920564.1, WP_080920565.1, WP_080917925.1, WP_080918520.1, WP_080918336.1, WP_080919154.1, WP_080919155.1, WP_080919156.1, WP_080919157.1, WP_080917949.1, WP_080918144.1, WP_080918235.1, WP_080920929.1, WP_080918146.1, WP_080920928.1, WP_080919943.1, WP_080919944.1, WP_080919945.1, WP_080919946.1, WP_080919800.1, WP_080919801.1, WP_080919802.1, WP_080920379.1, WP_080920094.1, WP_080920095.1, WP_080920096.1, WP_080919490.1, WP_080920938.1, WP_080921354.1, WP_080921469.1, WP_080921349.1, WP_080921350.1, WP_080921351.1